Organism: Azospirillum oryzae. Proteins placed by automatic annotation (unreviewed entries).

Member: anhydro-N-acetylmuramic acid kinase (EC 2.7.1.170). Genes: anmK (HUE56_12695, A0A6N1ATD6)
  1,6-anhydro-N-acetyl-beta-muramate + ATP + H2O = N-acetyl-D-muramate 6-phosphate + ADP + H(+) [RHEA:24952]

Pathway: 1,6-anhydro-N-acetylmuramate degradation (amino-sugar metabolism) in Azospirillum oryzae.
